2-deoxy-D-ribose 1-phosphate degradation in Ascaris lumbricoides

Class: Carbohydrate degradation. Proteins placed by automatic annotation (unreviewed entries).

Sub-pathway: D-glyceraldehyde 3-phosphate and acetaldehyde from 2-deoxy-alpha-D-ribose 1-phosphate
Step 2 of 2: deoxyribose-phosphate aldolase (EC 4.1.2.4). Genes: A0A0M3IBK1
  2-deoxy-D-ribose 5-phosphate = D-glyceraldehyde 3-phosphate + acetaldehyde [RHEA:12821]
